A KEGG organism pathway
Organism: Allocoleopsis franciscana (Prokaryotes > Bacteria > Cyanobacteriota > Allocoleopsis)
Genes are placed on KEGG's reference pathway by orthology. The organism may not use every step.

## Reactions
- trans,trans-Farnesyl diphosphate => Presqualene diphosphate. 2 trans,trans-Farnesyl diphosphate <=> Diphosphate + Presqualene diphosphate (R00702, EC 2.5.1.21). Catalysed by farnesyl-diphosphate farnesyltransferase: Mic7113_5950.
- Presqualene diphosphate => Squalene. Presqualene diphosphate + NADPH + H+ <=> Diphosphate + Squalene + NADP+ (R02872, EC 2.5.1.21). Catalysed by farnesyl-diphosphate farnesyltransferase: Mic7113_5950.

Name of this pathway: Steroid biosynthesis - Allocoleopsis franciscana
KEGG pathway mic00100
Class: Metabolism > Lipid metabolism
